Pathway: Cobalamin transport and metabolism - Pseudonocardia petroleophila
KEGG pathway ppel04980
Organism: Pseudonocardia petroleophila (Prokaryotes > Bacteria > Actinomycetota > Pseudonocardia)
Projected from a reference pathway through KEGG orthologs, so not all of it need apply to this organism.
Class: Organismal Systems > Digestive system

Interactions and regulation (reference wiring, genes placed by orthology):
- Key: -> activation, -| inhibition, => induced expression, =| repressed expression, --- binding, -+- dissociation, ..> indirect effect, -/- lost interaction, ... state change.
- H6H00_13965 [MMAB] -> Cob(II)alamin (binding/association)
- Cobamide coenzyme -> scpA/H6H00_24395 [MUT]
- Cobamide coenzyme --- meaB
- meaB --- scpA/H6H00_24395 [MUT]

Genes:
- H6H00_13965: cob(I)yrinic acid a,c-diamide adenosyltransferase [K00798; EC 2.5.1.17]
- meaB (H6H00_14135): methylmalonyl Co-A mutase-associated GTPase MeaB [K07588; EC 3.6.5.-]
- meaB (H6H00_24385): methylmalonyl Co-A mutase-associated GTPase MeaB [K07588; EC 3.6.5.-]
- scpA (H6H00_24390): methylmalonyl-CoA mutase [K01847; EC 5.4.99.2]
- H6H00_24395: methylmalonyl-CoA mutase small subunit [K01847; EC 5.4.99.2]
- metH (H6H00_23575): methionine synthase [K00548; EC 2.1.1.13]
